EMBL GEMs Thermanaerovibrio velox DSM 12556: Anaplerotic Reactions
Organism: Thermanaerovibrio velox DSM 12556
5 reactions and 5 genes.
The model file names no subsystems; reactions are grouped by the subsystem or pathway that their identifiers have in BiGG, VMH, KEGG or MetaCyc, so a group may be only a fragment of its pathway.

- L-Malate + NAD+ → CO2 + NADH + Pyruvate in the cytosol. Malic enzyme (NAD) (EC 1.1.1.39), encoded by WP_006583333.1 or WP_006584196.1.
- L-Malate + NADP+ → CO2 + NADPH + Pyruvate in the cytosol. Malic enzyme (NADP) (EC 1.1.1.40), encoded by WP_006583333.1 or WP_006584196.1.
- H2O + Diphosphate → H+ + 2 Phosphate in the cytosol. Inorganic diphosphatase (EC 3.6.1.1), encoded by WP_006583373.1 or WP_006584236.1.
- H2O + Inorganic triphosphate → H+ + Phosphate + Diphosphate in the cytosol. Inorganic triphosphatase (EC 3.6.1.25), encoded by WP_006584236.1.
- ATP + Oxaloacetate → ADP + CO2 + Phosphoenolpyruvate in the cytosol. Phosphoenolpyruvate carboxykinase (EC 4.1.1.49), encoded by WP_006583985.1.